A KEGG organism pathway
Organism: Bordetella sp. H567 (Prokaryotes > Bacteria > Betaproteobacteria > Bordetella)
Genes are placed on KEGG's reference pathway by orthology. The organism may not use every step.

Reaction sequence 1:
1) Pantothenate => D-4'-Phosphopantothenate. ATP + Pantothenate <=> ADP + D-4'-Phosphopantothenate (R03018, EC 2.7.1.33). Catalysed by type III pantothenate kinase: AKI39_23545.
2) D-4'-Phosphopantothenate => (R)-4'-Phosphopantothenoyl-L-cysteine. CTP + D-4'-Phosphopantothenate + L-Cysteine <=> CMP + Diphosphate + (R)-4'-Phosphopantothenoyl-L-cysteine (R04231, EC 6.3.2.5). Catalysed by phosphopantothenoylcysteine decarboxylase / phosphopantothenate---cysteine ligase: AKI39_15515.
3) (R)-4'-Phosphopantothenoyl-L-cysteine => Pantetheine 4'-phosphate. (R)-4'-Phosphopantothenoyl-L-cysteine <=> Pantetheine 4'-phosphate + CO2 (R03269, EC 4.1.1.36). Catalysed by phosphopantothenoylcysteine decarboxylase / phosphopantothenate---cysteine ligase: AKI39_15515.
4) Pantetheine 4'-phosphate <=> Dephospho-CoA. ATP + Pantetheine 4'-phosphate <=> Diphosphate + Dephospho-CoA (R03035, EC 2.7.7.3). Catalysed by pantetheine-phosphate adenylyltransferase: AKI39_02550.
5) Dephospho-CoA => CoA. ATP + Dephospho-CoA <=> ADP + CoA (R00130, EC 2.7.1.24). Catalysed by dephospho-CoA kinase: AKI39_21900.

Reaction sequence 2 (genes listed for only part of it):
1) L-Valine <=> 3-Methyl-2-oxobutanoic acid. L-Valine + 2-Oxoglutarate <=> 3-Methyl-2-oxobutanoic acid + L-Glutamate (R01214, EC 2.6.1.42). Catalysed by branched-chain amino acid aminotransferase: AKI39_04910.
2) 3-Methyl-2-oxobutanoic acid => 2-Dehydropantoate. 5,10-Methylenetetrahydrofolate + 3-Methyl-2-oxobutanoic acid + H2O <=> Tetrahydrofolate + 2-Dehydropantoate (R01226, EC 2.1.2.11). Catalysed by 3-methyl-2-oxobutanoate hydroxymethyltransferase: panB (AKI39_23880).
3) 2-Dehydropantoate <=> (R)-Pantoate. (R)-Pantoate + NADP+ <=> 2-Dehydropantoate + NADPH + H+ (R02472, EC 1.1.1.169). Catalysed by 2-dehydropantoate 2-reductase: AKI39_00930, AKI39_05065, AKI39_20345, AKI39_20975.
4) New starting compound: L-Aspartate => beta-Alanine. Reaction R00489. No gene is listed for this step.
5) (R)-Pantoate + beta-Alanine => Pantothenate. ATP + (R)-Pantoate + beta-Alanine <=> AMP + Diphosphate + Pantothenate (R02473, EC 6.3.2.1). Catalysed by pantoate--beta-alanine ligase: AKI39_21920.

Further reactions:
3-Aminopropanal => beta-Alanine. 3-Aminopropanal + NAD+ + H2O <=> beta-Alanine + NADH + H+ (R00904, EC 1.2.1.3). Catalysed by aldehyde dehydrogenase (NAD+): AKI39_00895.
CoA + Apo-[acyl-carrier protein] => Acyl-carrier protein + Adenosine 3',5'-bisphosphate. CoA + Apo-[acyl-carrier protein] <=> Adenosine 3',5'-bisphosphate + Acyl-carrier protein (R01625, EC 2.7.8.7). Catalysed by holo-[acyl-carrier protein] synthase: AKI39_08210.
Pyruvate => (S)-2-Acetolactate. (S)-2-Acetolactate + CO2 <=> 2 Pyruvate (R00226, EC 2.2.1.6). Catalysed by acetolactate synthase I/II/III large subunit: AKI39_00900, AKI39_04595, AKI39_05060, AKI39_08385, AKI39_18490, AKI39_19575; acetolactate synthase I/III small subunit: AKI39_18485.
(S)-2-Acetolactate => (R)-2,3-Dihydroxy-3-methylbutanoate. (R)-2,3-Dihydroxy-3-methylbutanoate + NADP+ <=> (S)-2-Acetolactate + NADPH + H+ (R04439, EC 1.1.1.86). Catalysed by ketol-acid reductoisomerase: AKI39_18480.
(R)-2,3-Dihydroxy-3-methylbutanoate => 3-Methyl-2-oxobutanoic acid. (R)-2,3-Dihydroxy-3-methylbutanoate <=> 3-Methyl-2-oxobutanoic acid + H2O (R04441, EC 4.2.1.9). Catalysed by dihydroxy-acid dehydratase: AKI39_01700, AKI39_19760.
5,6-Dihydrouracil => 3-Ureidopropionate. 5,6-Dihydrouracil + H2O <=> 3-Ureidopropionate (R02269, EC 3.5.2.2). Catalysed by dihydropyrimidinase: AKI39_03655.
3-Ureidopropionate => beta-Alanine. 3-Ureidopropionate + H2O <=> beta-Alanine + CO2 + Ammonia (R00905, EC 3.5.1.6). Catalysed by beta-ureidopropionase / N-carbamoyl-L-amino-acid hydrolase: AKI39_20425.
Pantetheine => Pantetheine 4'-phosphate. ATP + Pantetheine <=> ADP + Pantetheine 4'-phosphate (R02971, EC 2.7.1.33). Catalysed by type III pantothenate kinase: AKI39_23545.
N-((R)-Pantothenoyl)-L-cysteine => (R)-4'-Phosphopantothenoyl-L-cysteine. ATP + N-((R)-Pantothenoyl)-L-cysteine <=> ADP + (R)-4'-Phosphopantothenoyl-L-cysteine (R04391, EC 2.7.1.33). Catalysed by type III pantothenate kinase: AKI39_23545.

The pathway described above: Pantothenate and CoA biosynthesis - Bordetella sp. H567
KEGG pathway boh00770
Class: Metabolism > Metabolism of cofactors and vitamins

Modules complete in this genome:
Valine/isoleucine biosynthesis, pyruvate => valine / 2-oxobutanoate => isoleucine (M00019)
Coenzyme A biosynthesis, pantothenate => CoA (M00120)
